One subsystem of Gut microbiome atlas model msp_1837, a genome-scale metabolic model of unclassified Alistipes (metagenomic species pangenome msp_1837): 11 reactions.
The model file names no subsystems; reactions are grouped by the subsystem or pathway that their identifiers have in BiGG, VMH, KEGG or MetaCyc, so a group may be only a fragment of its pathway.

1. (S)-Malate:NADP+ oxidoreductase(oxaloacetate-decarboxylating), EC 1.1.1.38, 1.1.1.39, 1.1.1.40, 4.1.1.3
   NAD + L-Malate ⇌ NADH + CO2 + Pyruvate  (cytosol)

2. ATP:pyruvate,water phosphotransferase, EC 2.7.9.2
   H2O + ATP + Pyruvate → Phosphate + AMP + Phosphoenolpyruvate + H+  (cytosol)

3. ATP:pyruvate,orthophosphate phosphotransferase, EC 2.7.9.1
   PPi + AMP + Phosphoenolpyruvate → ATP + Phosphate + Pyruvate + H+  (cytosol)

4. Acetyl-CoA:formate C-acetyltransferase, EC 2.3.1.54
   CoA + Pyruvate → Acetyl-CoA + Formate  (cytosol)

5. Acetyl-CoA hydrolase, EC 3.1.2.1
   H2O + Acetyl-CoA → CoA + Acetate + H+  (cytosol)

6. (S)-Malate:NADP+ oxidoreductase(oxaloacetate-decarboxylating), EC 1.1.1.38, 1.1.1.39, 1.1.1.40, 4.1.1.3
   NADP + L-Malate ⇌ NADPH + CO2 + Pyruvate  (cytosol)

7. (R)-Lactate:NAD+ oxidoreductase, EC 1.1.1.28
   NADH + Pyruvate + H+ → NAD + D-Lactate  (cytosol)

8. NTP:pyruvate O2-phosphotransferase, EC 2.7.1.40
   Phosphoenolpyruvate + NDP → Pyruvate + NTP  (cytosol)

9. Oxaloacetate carboxy-lyase, EC 4.1.1.3
   Oxaloacetate + H+ → CO2 + Pyruvate  (cytosol)

10. S-(2-Hydroxyacyl)glutathione hydrolase, EC 3.1.2.6
   H2O + (R)-S-Lactoylglutathione → GSH + H+ + D-Lactate  (cytosol)

11. (R)-S-Lactoylglutathione methylglyoxal-lyase (isomerizing), EC 4.4.1.5
   (R)-S-Lactoylglutathione → GSH + 2-Oxopropanal  (cytosol)

Subsystem: Pyruvate metabolism